Type III secretion system in Thermovibrio ammonificans HB-1

Genome GCF_000185805.1 (Aquificota); 4 of 37 orthologous groups present.

- MltE, Lytic murein transglycosylase or regulatory protein (may contain LysM/invasin domain), includes type III secretion system proteins IagB/IpgF/YsaH (COG0741): THEAM_RS04750 (WP_232203422.1, 189 aa), THEAM_RS05570 (WP_013537862.1, 352 aa), THEAM_RS09335 (WP_013536812.1, 167 aa), THEAM_RS09470 (WP_013537981.1, 544 aa)
- SctN, Flagellar biosynthesis/Type III secretion system ATPase FliI/YscN/InvC/EscN, SctN family (COG1157): THEAM_RS07310 (WP_013538196.1, 446 aa)
- SctQ, Flagellar biosynthesis/Type III secretion system protein FliN/YscQ/SpaO/HrcQ, SctQ family (COG1886): THEAM_RS07290 (WP_013538192.1, 83 aa), THEAM_RS07400 (WP_041439540.1, 171 aa)
- YlqH, Type III secretion system substrate exporter, FlhB-like (COG2257): THEAM_RS02580 (WP_013537261.1, 92 aa)
Not found in this genome: FlgN (COG3418), LcrH (COG6021), LcrQ (COG6030), SctA (COG6009), SctB (COG6010), SctD (COG6011), SctE (COG5613), SctF (COG6012), SctG (COG3126), SctI (COG6013), SctJ (COG4669), SctK (COG6014), SctL (COG1317), SctO (COG6015), SctP (COG6016), SctR (COG4790), SctS (COG4794), SctT (COG4791), SctU (COG4792), SctV (COG4789), SctW (COG6017), SycN (COG6023), TyeA (COG6024), YopE (COG6025), YopH (COG5599), YopM (COG4886), YopP (COG6026), YopR (COG6028), YopT (COG6029), YscB (COG6020), YscE (COG6019), YscG (COG6018), YscX (COG6022)
